Pathway: Purine metabolism - Staphylococcus hsinchuensis
KEGG pathway shsi00230
Organism: Staphylococcus hsinchuensis (Prokaryotes > Bacteria > Bacilli > Staphylococcus)
Genes are placed on KEGG's reference pathway by orthology. The organism may not use every step.
Only part of this genome's gene assignments is listed here.
Class: Metabolism > Nucleotide metabolism

[De novo purine biosynthesis, PRPP + glutamine => IMP (module M00048, complete in this genome)]
Step 1: 5-Phospho-alpha-D-ribose 1-diphosphate + L-Glutamine => 5-Phosphoribosylamine. 5-Phosphoribosylamine + Diphosphate + L-Glutamate <=> L-Glutamine + 5-Phospho-alpha-D-ribose 1-diphosphate + H2O (R01072, EC 2.4.2.14). Catalysed by amidophosphoribosyltransferase: purF (QQM35_06715).
Step 2: 5-Phosphoribosylamine => 5'-Phosphoribosylglycinamide. ATP + 5-Phosphoribosylamine + Glycine <=> ADP + Orthophosphate + 5'-Phosphoribosylglycinamide (R04144, EC 6.3.4.13). Catalysed by phosphoribosylamine---glycine ligase: purD (QQM35_06735).
Step 3: 5'-Phosphoribosylglycinamide => 5'-Phosphoribosyl-N-formylglycinamide. 10-Formyltetrahydrofolate + 5'-Phosphoribosylglycinamide <=> Tetrahydrofolate + 5'-Phosphoribosyl-N-formylglycinamide (R04325, EC 2.1.2.2). Catalysed by phosphoribosylglycinamide formyltransferase 1: purN (QQM35_06725).
Step 4: 5'-Phosphoribosyl-N-formylglycinamide => 2-(Formamido)-N1-(5'-phosphoribosyl)acetamidine. ATP + 5'-Phosphoribosyl-N-formylglycinamide + L-Glutamine + H2O <=> ADP + Orthophosphate + 2-(Formamido)-N1-(5'-phosphoribosyl)acetamidine + L-Glutamate (R04463, EC 6.3.5.3). Catalysed by phosphoribosylformylglycinamidine synthase subunit PurS: purS (QQM35_06700); phosphoribosylformylglycinamidine synthase subunit PurQ / glutaminase: purQ (QQM35_06705); phosphoribosylformylglycinamidine synthase subunit PurL: purL (QQM35_06710).
Step 5: 2-(Formamido)-N1-(5'-phosphoribosyl)acetamidine => Aminoimidazole ribotide. ATP + 2-(Formamido)-N1-(5'-phosphoribosyl)acetamidine <=> ADP + Orthophosphate + Aminoimidazole ribotide (R04208, EC 6.3.3.1). Catalysed by phosphoribosylformylglycinamidine cyclo-ligase: purM (QQM35_06720).
Step 6: Aminoimidazole ribotide => 5-Carboxyamino-1-(5-phospho-D-ribosyl)imidazole. ATP + Aminoimidazole ribotide + HCO3- <=> ADP + Orthophosphate + 5-Carboxyamino-1-(5-phospho-D-ribosyl)imidazole (R07404, EC 6.3.4.18). Catalysed by 5-(carboxyamino)imidazole ribonucleotide synthase: purK (QQM35_06690).
Step 7: 5-Carboxyamino-1-(5-phospho-D-ribosyl)imidazole <=> 1-(5-Phospho-D-ribosyl)-5-amino-4-imidazolecarboxylate (R07405, EC 5.4.99.18). Catalysed by 5-(carboxyamino)imidazole ribonucleotide mutase: purE (QQM35_06685).
Step 8: 1-(5-Phospho-D-ribosyl)-5-amino-4-imidazolecarboxylate <=> 1-(5'-Phosphoribosyl)-5-amino-4-(N-succinocarboxamide)-imidazole. Reaction R04591.
Step 9: 1-(5'-Phosphoribosyl)-5-amino-4-(N-succinocarboxamide)-imidazole <=> 1-(5'-Phosphoribosyl)-5-amino-4-imidazolecarboxamide. 1-(5'-Phosphoribosyl)-5-amino-4-(N-succinocarboxamide)-imidazole <=> Fumarate + 1-(5'-Phosphoribosyl)-5-amino-4-imidazolecarboxamide (R04559, EC 4.3.2.2). Catalysed by adenylosuccinate lyase: purB (QQM35_10695).
Step 10: 1-(5'-Phosphoribosyl)-5-amino-4-imidazolecarboxamide => 1-(5'-Phosphoribosyl)-5-formamido-4-imidazolecarboxamide. 10-Formyltetrahydrofolate + 1-(5'-Phosphoribosyl)-5-amino-4-imidazolecarboxamide <=> Tetrahydrofolate + 1-(5'-Phosphoribosyl)-5-formamido-4-imidazolecarboxamide (R04560, EC 2.1.2.3). Catalysed by phosphoribosylaminoimidazolecarboxamide formyltransferase / IMP cyclohydrolase: purH (QQM35_06730).
Step 11: 1-(5'-Phosphoribosyl)-5-formamido-4-imidazolecarboxamide <=> IMP. IMP + H2O <=> 1-(5'-Phosphoribosyl)-5-formamido-4-imidazolecarboxamide (R01127, EC 3.5.4.10). Catalysed by phosphoribosylaminoimidazolecarboxamide formyltransferase / IMP cyclohydrolase: purH.

[Guanine ribonucleotide biosynthesis, IMP => GDP,GTP (module M00050, complete in this genome)]
Step 1: IMP => Xanthosine 5'-phosphate. IMP + NAD+ + H2O <=> Xanthosine 5'-phosphate + NADH + H+ (R01130, EC 1.1.1.205). Catalysed by IMP dehydrogenase: guaB (QQM35_03695).
Step 2: Xanthosine 5'-phosphate => GMP. ATP + Xanthosine 5'-phosphate + Ammonia <=> AMP + Diphosphate + GMP (R01230, EC 6.3.5.2). Catalysed by GMP synthase (glutamine-hydrolysing): guaA (QQM35_03700). Alternatively: ATP + Xanthosine 5'-phosphate + L-Glutamine + H2O <=> AMP + Diphosphate + GMP + L-Glutamate (R01231, EC 6.3.5.2). Catalysed by GMP synthase (glutamine-hydrolysing): guaA.
Step 3: GMP <=> GDP. ATP + GMP <=> ADP + GDP (R00332, EC 2.7.4.8). Catalysed by guanylate kinase: gmk (QQM35_07310).
Step 4: GDP <=> GTP. ATP + GDP <=> ADP + GTP (R00330, EC 2.7.4.6). Catalysed by nucleoside-diphosphate kinase: ndk (QQM35_08530).

[Deoxyribonucleotide biosynthesis, ADP/GDP/CDP/UDP => dATP/dGTP/dCTP/dUTP (module M00053, complete in this genome)]
Step 1: ADP => dADP. dADP + Thioredoxin disulfide + H2O <=> Thioredoxin + ADP (R02017, EC 1.17.4.1). Catalysed by ribonucleoside-diphosphate reductase alpha chain: nrdE (QQM35_05320); ribonucleoside-diphosphate reductase beta chain: nrdF (QQM35_05325).
Step 2: dADP <=> dATP. ATP + dADP <=> ADP + dATP (R01137, EC 2.7.4.6). Catalysed by nucleoside-diphosphate kinase: ndk.
Step 3: New starting compound: GDP => dGDP. dGDP + Thioredoxin disulfide + H2O <=> GDP + Thioredoxin (R02019, EC 1.17.4.1). Catalysed by ribonucleoside-diphosphate reductase alpha chain: nrdE; ribonucleoside-diphosphate reductase beta chain: nrdF.
Step 4: dGDP <=> dGTP. ATP + dGDP <=> ADP + dGTP (R01857, EC 2.7.4.6). Catalysed by nucleoside-diphosphate kinase: ndk.
Step 5: New starting compound: CDP => dCDP. dCDP + Thioredoxin disulfide + H2O <=> Thioredoxin + CDP (R02024, EC 1.17.4.1). Catalysed by ribonucleoside-diphosphate reductase alpha chain: nrdE; ribonucleoside-diphosphate reductase beta chain: nrdF.
Step 6: dCDP => dCTP. ATP + dCDP <=> ADP + dCTP (R02326, EC 2.7.4.6). Catalysed by nucleoside-diphosphate kinase: ndk.
Step 7: New starting compound: UDP => dUDP. dUDP + Thioredoxin disulfide + H2O <=> Thioredoxin + UDP (R02018, EC 1.17.4.1). Catalysed by ribonucleoside-diphosphate reductase alpha chain: nrdE; ribonucleoside-diphosphate reductase beta chain: nrdF.
Step 8: dUDP => dUTP. ATP + dUDP <=> ADP + dUTP (R02331, EC 2.7.4.6). Catalysed by nucleoside-diphosphate kinase: ndk.

[Adenine ribonucleotide biosynthesis, IMP => ADP,ATP (module M00049, complete in this genome)]
Step 1: IMP => N6-(1,2-Dicarboxyethyl)-AMP. Reaction R01135.
Step 2: N6-(1,2-Dicarboxyethyl)-AMP => AMP. N6-(1,2-Dicarboxyethyl)-AMP <=> Fumarate + AMP (R01083, EC 4.3.2.2). Catalysed by adenylosuccinate lyase: purB.
Step 3: AMP <=> ADP. Reaction R00127 or R00333.
Step 4: ADP <=> ATP. ATP + NDP <=> ADP + Nucleoside triphosphate (R00331, EC 2.7.4.6). Catalysed by nucleoside-diphosphate kinase: ndk.

[Further reactions]
  Adenosine => Inosine. Adenosine + H2O <=> Inosine + Ammonia (R01560, EC 3.5.4.4). Catalysed by adenosine deaminase: add (QQM35_03480); purine-nucleoside/S-methyl-5'-thioadenosine phosphorylase / adenosine deaminase: pgeF (QQM35_07205).
  Inosine <=> Hypoxanthine. Inosine + Orthophosphate <=> Hypoxanthine + alpha-D-Ribose 1-phosphate (R01863, EC 2.4.2.1). Catalysed by purine-nucleoside phosphorylase: deoD (QQM35_00390); purine-nucleoside/S-methyl-5'-thioadenosine phosphorylase / adenosine deaminase: pgeF.
  Guanosine <=> Guanine. Guanosine + Orthophosphate <=> Guanine + alpha-D-Ribose 1-phosphate (R02147, EC 2.4.2.1). Catalysed by purine-nucleoside phosphorylase: deoD; purine-nucleoside/S-methyl-5'-thioadenosine phosphorylase / adenosine deaminase: pgeF.
  Hypoxanthine => IMP. IMP + Diphosphate <=> Hypoxanthine + 5-Phospho-alpha-D-ribose 1-diphosphate (R01132, EC 2.4.2.8). Catalysed by hypoxanthine phosphoribosyltransferase: hpt (QQM35_04045).
  Adenine <=> Deoxyadenosine. Deoxyadenosine + Orthophosphate <=> Adenine + 2-Deoxy-D-ribose 1-phosphate (R02557, EC 2.4.2.1). Catalysed by purine-nucleoside phosphorylase: deoD.
  Deoxyadenosine => Deoxyinosine. Deoxyadenosine + H2O <=> Deoxyinosine + Ammonia (R02556, EC 3.5.4.4). Catalysed by adenosine deaminase: add.
  Deoxyinosine <=> Hypoxanthine. Deoxyinosine + Orthophosphate <=> Hypoxanthine + 2-Deoxy-D-ribose 1-phosphate (R02748, EC 2.4.2.1). Catalysed by purine-nucleoside phosphorylase: deoD.
  Adenosine <=> Adenine. Adenosine + Orthophosphate <=> Adenine + alpha-D-Ribose 1-phosphate (R01561, EC 2.4.2.1). Catalysed by purine-nucleoside phosphorylase: deoD; purine-nucleoside/S-methyl-5'-thioadenosine phosphorylase / adenosine deaminase: pgeF.
  Xanthine => Xanthosine 5'-phosphate. Xanthosine 5'-phosphate + Diphosphate <=> Xanthine + 5-Phospho-alpha-D-ribose 1-diphosphate (R02142, EC 2.4.2.8). Catalysed by hypoxanthine phosphoribosyltransferase: hpt.
  Xanthosine <=> Xanthine. Xanthosine + Orthophosphate <=> Xanthine + alpha-D-Ribose 1-phosphate (R02297, EC 2.4.2.1). Catalysed by purine-nucleoside phosphorylase: deoD.
  GMP => IMP. IMP + Ammonia + NADP+ <=> GMP + NADPH + H+ (R01134, EC 1.7.1.7). Catalysed by GMP reductase: guaC (QQM35_07925).
  Guanine => GMP. GMP + Diphosphate <=> Guanine + 5-Phospho-alpha-D-ribose 1-diphosphate (R01229, EC 2.4.2.8). Catalysed by hypoxanthine phosphoribosyltransferase: hpt.
  Deoxyguanosine <=> dGMP. ATP + Deoxyguanosine <=> ADP + dGMP (R01967, EC 2.7.1.113). Catalysed by deoxyguanosine kinase: QQM35_04475.
  dGMP <=> dGDP. ATP + dGMP <=> ADP + dGDP (R02090, EC 2.7.4.8). Catalysed by guanylate kinase: gmk.
  N6-Succino-2-amino-2'-deoxyadenylate => dZMP. N6-Succino-2-amino-2'-deoxyadenylate <=> dZMP + Fumarate (R12851, EC 4.3.2.2). Catalysed by adenylosuccinate lyase: purB.
  dZMP => dZDP. dZMP + ATP <=> dZDP + ADP (R12852, EC 2.7.4.8). Catalysed by guanylate kinase: gmk.
  dZDP => dZTP. dZDP + ATP <=> dZTP + ADP (R12853, EC 2.7.4.6). Catalysed by nucleoside-diphosphate kinase: ndk.
  Deoxyguanosine <=> Guanine. Deoxyguanosine + Orthophosphate <=> Guanine + 2-Deoxy-D-ribose 1-phosphate (R01969, EC 2.4.2.1). Catalysed by purine-nucleoside phosphorylase: deoD.
  Guanosine 3'-diphosphate 5'-triphosphate <=> Guanosine 3',5'-bis(diphosphate). Guanosine 3'-diphosphate 5'-triphosphate + H2O <=> Guanosine 3',5'-bis(diphosphate) + Orthophosphate (R03409, EC 3.6.1.11, 3.6.1.40). Catalysed by exopolyphosphatase / guanosine-5'-triphosphate,3'-diphosphate pyrophosphatase: ppx (QQM35_01760).
  IDP <=> ITP. ATP + IDP <=> ADP + ITP (R00722, EC 2.7.4.6). Catalysed by nucleoside-diphosphate kinase: ndk.
  alpha-D-Ribose 1-phosphate <=> D-Ribose 5-phosphate (R01057, EC 5.4.2.7). Catalysed by phosphopentomutase: deoB (QQM35_00375).
  dIDP <=> dITP. ATP + dIDP <=> ADP + dITP (R03530, EC 2.7.4.6). Catalysed by nucleoside-diphosphate kinase: ndk.
  Sulfate => Adenylyl sulfate. ATP + Sulfate <=> Diphosphate + Adenylyl sulfate (R00529, EC 2.7.7.4). Catalysed by sulfate adenylyltransferase: sat (QQM35_03470).
  Adenylyl sulfate => 3'-Phosphoadenylyl sulfate. ATP + Adenylyl sulfate <=> ADP + 3'-Phosphoadenylyl sulfate (R00509, EC 2.7.1.25). Catalysed by adenylylsulfate kinase: cysC (QQM35_03475).

[Modules complete in this genome]
  De novo purine biosynthesis, PRPP + glutamine => IMP (M00048)
  Adenine ribonucleotide biosynthesis, IMP => ADP,ATP (M00049)
  Guanine ribonucleotide biosynthesis, IMP => GDP,GTP (M00050)
  Deoxyribonucleotide biosynthesis, ADP/GDP/CDP/UDP => dATP/dGTP/dCTP/dUTP (M00053)
